EMBL GEMs Mycobacterium malmesburyense WCM 7299: Phosphate and sulfur
Organism: Mycobacterium malmesburyense WCM 7299
7 reactions and 1 gene.
The model file names no subsystems; reactions are grouped by the subsystem or pathway that their identifiers have in BiGG, VMH, KEGG or MetaCyc, so a group may be only a fragment of its pathway.

1. FMN dependent monooxygenase  ethanesulfonate
   O2 + Ethanesulfonate + Flavin mononucleotide reduced -> Acetaldehyde + FMN + H+ + H2O + Sulfite  (cytosol)
   Genes: WP_090340047.1

2. FmnRD dependent monooxygenase  methanesulfonate
   Methanesulfonate + O2 + Flavin mononucleotide reduced -> Formaldehyde + FMN + H+ + H2O + Sulfite  (cytosol)
   Genes: WP_090340047.1

3. FMN dependent monooxygenase  butanesulfonate
   O2 + Butanesulfonate + Flavin mononucleotide reduced -> Butanal + FMN + H+ + H2O + Sulfite  (cytosol)
   Genes: WP_090340047.1

4. FMN dependent monooxygenase  hexanesulfonate
   O2 + Flavin mononucleotide reduced + Hexanesulfonate -> FMN + H+ + H2O + Sulfite + Hexanal  (cytosol)
   Genes: WP_090340047.1

5. FMN dependent monooxygenase  taurine
   O2 + Taurine + Flavin mononucleotide reduced -> FMN + H+ + H2O + Sulfite + Aminoacetaldehyde  (cytosol)
   Genes: WP_090340047.1

6. FMN dependent monooxygenase  sulfoacetate
   O2 + Flavin mononucleotide reduced + Sulfoacetate -> FMN + Glyoxylate + H+ + H2O + Sulfite  (cytosol)
   Genes: WP_090340047.1

7. FMN dependent monooxygenase  isethionate
   O2 + Flavin mononucleotide reduced + Isethionate -> FMN + Glycolaldehyde + H+ + H2O + Sulfite  (cytosol)
   Genes: WP_090340047.1